NAD(+) biosynthesis in Candidatus Halobonum tyrrellensis G22

Class: Cofactor biosynthesis. Proteins placed by automatic annotation (unreviewed entries).

Sub-pathway: NAD(+) from deamido-NAD(+) (ammonia route)
Step 1 of 1: NAD(+) synthase (EC 6.3.1.5). Genes: nadE (K933_14553, V4H9G4)
  deamido-NAD(+) + NH4(+) + ATP = AMP + diphosphate + NAD(+) + H(+) [RHEA:21188]

Sub-pathway: NAD(+) from nicotinamide D-ribonucleotide
Step 1 of 1: nicotinamide-nucleotide adenylyltransferase (EC 2.7.7.1). Genes: K933_09232 (V4HK77)
  beta-nicotinamide D-ribonucleotide + ATP + H(+) = diphosphate + NAD(+) [RHEA:21360]

Sub-pathway: quinolinate from L-kynurenine
Step 2 of 3: kynureninase (EC 3.7.1.3). Genes: K933_10784 (V4GSG0)
  3-hydroxy-L-kynurenine + H2O = 3-hydroxyanthranilate + L-alanine + H(+) [RHEA:25143]
  L-kynurenine + H2O = anthranilate + L-alanine + H(+) [RHEA:16813]

Sub-pathway: quinolinate from iminoaspartate
Step 1 of 1: quinolinate synthase (EC 2.5.1.72). Genes: nadA (K933_12141, V4IXF0)
  iminosuccinate + dihydroxyacetone phosphate = quinolinate + phosphate + 2 H2O + H(+) [RHEA:25888]

Sub-pathway: nicotinate D-ribonucleotide from quinolinate
Step 1 of 1: nicotinate-nucleotide diphosphorylase (carboxylating) (EC 2.4.2.19). Genes: K933_12131 (V4HAW5)
  nicotinate beta-D-ribonucleotide + CO2 + diphosphate = quinolinate + 5-phospho-alpha-D-ribose 1-diphosphate + 2 H(+) [RHEA:12733]

Not placed at a step:
Other members. Genes: K933_13626 (V4GR38), K933_12136 (V4GRZ6)
